EMBL GEMs Actinomyces dentalis DSM 19115: Tyrosine metabolism
Organism: Actinomyces dentalis DSM 19115
3 reactions and 2 genes.
The model file names no subsystems; reactions are grouped by the subsystem or pathway that their identifiers have in BiGG, VMH, KEGG or MetaCyc, so a group may be only a fragment of its pathway.

reaction | equation | compartment | EC | gene rule | PMID
5 carboxymethyl 2 hydroxymuconate delta isomerase | 5-Carboxymethyl-2-hydroxymuconate -> 5-Carboxy-2-oxohept-3-enedioate | cytosol | 5.3.3.10 | - | -
2-hydroxyhepta-2,4-diene-1,7-dioate isomerase | 2-Hydroxyhepta-2-4-dienedioate <-> 2-Oxohept-3-ene-1,7-dioate | cytosol | - | G446_RS0111110 | -
2-oxo-hept-3-ene-1,7-dioate hydratase | H2O + 2-Oxohept-3-ene-1,7-dioate -> 2,4-Dihydroxyhept-2-enedioate | cytosol | 4.2.1.- | G446_RS17235 | -